Ubiquinone biosynthesis in Oleispira antarctica RB-8

Class: Cofactor biosynthesis. Proteins placed by automatic annotation (unreviewed entries).

Member: chorismate lyase (EC 4.1.3.40). Genes: ubiC (OLEAN_C38740, R4YSU3)
  chorismate = 4-hydroxybenzoate + pyruvate [RHEA:16505]
Member: 4-hydroxybenzoate polyprenyltransferase (EC 2.5.1.39). Genes: ubiA (OLEAN_C38750, R4YS67)
  all-trans-octaprenyl diphosphate + 4-hydroxybenzoate = 4-hydroxy-3-(all-trans-octaprenyl)benzoate + diphosphate [RHEA:27782]
Member: 2-methoxy-6-polyprenyl-1,4-benzoquinol methylase (EC 2.1.1.201); demethylmenaquinone methyltransferase (EC 2.1.1.163). Genes: ubiE (OLEAN_C33050, R4YQN4)
  a 2-methoxy-6-(all-trans-polyprenyl)benzene-1,4-diol + S-adenosyl-L-methionine = a 5-methoxy-2-methyl-3-(all-trans-polyprenyl)benzene-1,4-diol + S-adenosyl-L-homocysteine + H(+) [RHEA:28286]
  a 2-demethylmenaquinol + S-adenosyl-L-methionine = a menaquinol + S-adenosyl-L-homocysteine + H(+) [RHEA:42640]
Member: 4-hydroxy-3-polyprenylbenzoate decarboxylase (EC 4.1.1.98). Genes: ubiD (OLEAN_C36960, R4YRZ3)
  a 4-hydroxy-3-(all-trans-polyprenyl)benzoate + H(+) = a 2-(all-trans-polyprenyl)phenol + CO2 [RHEA:41680]
Member: 3-demethylubiquinol 3-O-methyltransferase (EC 2.1.1.64); 2-polyprenyl-6-hydroxyphenol methylase (EC 2.1.1.222). Genes: ubiG (OLEAN_C13870, R4YQN6)
  a 3-demethylubiquinol + S-adenosyl-L-methionine = a ubiquinol + S-adenosyl-L-homocysteine + H(+) [RHEA:44380]
  a 3-(all-trans-polyprenyl)benzene-1,2-diol + S-adenosyl-L-methionine = a 2-methoxy-6-(all-trans-polyprenyl)phenol + S-adenosyl-L-homocysteine + H(+) [RHEA:31411]
Member: 3-demethoxyubiquinol 3-hydroxylase (EC 1.14.99.60). Genes: coq7 (OLEAN_C06040, R4YKH1)
  a 5-methoxy-2-methyl-3-(all-trans-polyprenyl)benzene-1,4-diol + AH2 + O2 = a 3-demethylubiquinol + A + H2O [RHEA:50908]
Other members. Genes: OLEAN_C01300 (R4YJB0), ubiH (OLEAN_C01290, R4YJN1), ubiJ (OLEAN_C33060, R4YR01), ubiT (OLEAN_C39000, R4YS84), ubiU (OLEAN_C38990, R4YSV5), ubiB (OLEAN_C33070, R4YU26), ubiV (OLEAN_C38980, R4YVE8)
